Pathway: Folate transport and metabolism - Kwoniella shandongensis
KEGG pathway ksn04981
Organism: Kwoniella shandongensis (Eukaryotes > Fungi > Basidiomycetes > Tremellomycetes)
Genes are placed on KEGG's reference pathway by orthology. The organism may not use every step.
Only part of this genome's gene assignments is listed here.
Class: Organismal Systems > Digestive system

Genes
- CI109_105964 (43589286): glycine hydroxymethyltransferase [K00600; EC 2.1.2.1]
- CI109_102389 (43588589): folylpolyglutamate synthase [K01930; EC 6.3.2.17]
- CI109_102593 (43590470): ATP-binding cassette, subfamily C (CFTR/MRP), member 1 [K05665; EC 7.6.2.3]
- CI109_102964 (43585453): ATP-binding cassette, subfamily G (WHITE), member 2 [K05681]
- CI109_106364 (43591222): ATP-binding cassette, subfamily G (WHITE), member 2 [K05681]
- CI109_101529 (43586640): methylenetetrahydrofolate reductase (NADPH) [K25004; EC 1.5.1.53]
- CI109_105078 (43589620): methylenetetrahydrofolate reductase (NADPH) [K25004; EC 1.5.1.53]
